Organism: Pandoraea captiosa. Proteins placed by automatic annotation (unreviewed entries).

Sub-pathway: phosphatidylethanolamine from CDP-diacylglycerol
Step 2 of 2: phosphatidylserine decarboxylase (EC 4.1.1.65). Genes: psd_3 (PCA31118_00330, A0A5E4ZJL8)
  a 1,2-diacyl-sn-glycero-3-phospho-L-serine + H(+) = a 1,2-diacyl-sn-glycero-3-phosphoethanolamine + CO2 [RHEA:20828]

Pathway: phosphatidylethanolamine biosynthesis (phospholipid metabolism) in Pandoraea captiosa.
